UMP biosynthesis via salvage pathway in Anabarilius grahami

Class: Pyrimidine metabolism. Proteins placed by automatic annotation (unreviewed entries).

Sub-pathway: UMP from uridine
Step 1 of 1: uridine/cytidine kinase (EC 2.7.1.48). Genes: DPX16_6478 (A0A3N0Y7S8), DPX16_7546 (A0A3N0YS16), DPX16_5828 (A0A3N0YV48)
  uridine + ATP = UMP + ADP + H(+) [RHEA:16825]
  cytidine + ATP = CMP + ADP + H(+) [RHEA:24674]
Step 1 of 1: uridine/cytidine kinase (EC 2.7.1.48). Genes: DPX16_19718 (A0A3N0XQ94), DPX16_11251 (A0A3N0Z5R5)
  cytidine + ATP = CMP + ADP + H(+) [RHEA:24674]
  uridine + ATP = UMP + ADP + H(+) [RHEA:16825]
